# RNA processing > organelle machinery > RNA modification > rRNA methylation > rRNA methyltransferase (CMAL)

Organism: Prasinoderma coloniale
Source: MapMan bin assignment (PLAZA 5.0)

Genes assigned to this bin (2):
- PRCOL_00003584
- PRCOL_00004989

Identifier: 16.11.3.2.1
Parent bin: RNA processing > organelle machinery > RNA modification > rRNA methylation
